Organism: Candidatus Phytoplasma pini. Proteins placed by automatic annotation (unreviewed entries).

Sub-pathway: UDP from UMP (UMPK route)
Step 1 of 1: UMP kinase (EC 2.7.4.22). Genes: pyrH (MDPP_0045, A0A559KJY8)
  UMP + ATP = UDP + ADP [RHEA:24400]

Sub-pathway: CTP from UDP
Step 2 of 2: CTP synthase (glutamine hydrolyzing) (EC 6.3.4.2). Genes: pyrG (MDPP_00150, A0A559KJS1)
  UTP + L-glutamine + ATP + H2O = CTP + L-glutamate + ADP + phosphate + 2 H(+) [RHEA:26426]
  L-glutamine + H2O = L-glutamate + NH4(+) [RHEA:15889]
  UTP + NH4(+) + ATP = CTP + ADP + phosphate + 2 H(+) [RHEA:16597]

Pathway: CTP biosynthesis via de novo pathway (pyrimidine metabolism) in Candidatus Phytoplasma pini.
